1,4-dihydroxy-2-naphthoate biosynthesis in Acidilobus saccharovorans 345-15

Class: Quinol/quinone metabolism. Proteins placed by automatic annotation (unreviewed entries).

Other members. Genes: ASAC_0974 (D9Q241)
